Organism: Ceratophyllum demersum
Source: MapMan bin assignment (PLAZA 5.0)

Genes assigned to this bin (1):
- CDE08G1108

MapMan bin: Carbohydrate metabolism > starch metabolism > degradation > maltose metabolism > cytosolic glucanotransferase (DPE2)
Identifier: 3.2.3.5.1
Parent bin: Carbohydrate metabolism > starch metabolism > degradation > maltose metabolism
